Organism: Legionella septentrionalis. Proteins placed by automatic annotation (unreviewed entries).

Member: acyl phosphate:glycerol-3-phosphate acyltransferase (EC 2.3.1.275). Genes: plsY (EKM59_01650, A0A433JLW5)
  an acyl phosphate + sn-glycerol 3-phosphate = a 1-acyl-sn-glycero-3-phosphate + phosphate [RHEA:34075]
Member: phosphate acyltransferase (EC 2.3.1.274). Genes: plsX (EKM59_09350, A0A3S0V9R6)
  a fatty acyl-[ACP] + phosphate = an acyl phosphate + holo-[ACP] [RHEA:42292]

Pathway: phospholipid metabolism (lipid metabolism) in Legionella septentrionalis.
